MapMan bin: Cell cycle organisation > cytokinesis > phragmoplast microtubule organization > microtubule-based motor protein (Kinesin-10)
Species: Durio zibethinus
Database: MapMan bin assignment (PLAZA 5.0)
Identifier: 13.4.3.4
Parent bin: Cell cycle organisation > cytokinesis > phragmoplast microtubule organization

Genes assigned to this bin (2):
- Duzib212G0106
- Duzib151G1033
